Two-component system - Leptotrichia hongkongensis
KEGG pathway lhg02020
Organism: Leptotrichia hongkongensis (Prokaryotes > Bacteria > Fusobacteriota > Leptotrichia)
The steps and any description are KEGG's general ones. This genome's genes are matched to them by orthology.
Only part of this genome's gene assignments is listed here.
Class: Environmental Information Processing > Signal transduction

[Genes]
- JMUB5056_1658: glutamine synthetase [K01915; EC 6.3.1.2]
- dnaA (JMUB5056_0001): chromosomal replication initiator protein [K02313]
- JMUB5056_0594: hypothetical protein [K02650]
- JMUB5056_2084: response regulator receiver protein [K03413]
- JMUB5056_0935: 2-alkenal reductase [K04771; EC 3.4.21.107]
- JMUB5056_2196: serine protease [K04771; EC 3.4.21.107]
- JMUB5056_0179: sensor with HAMP domain [K07718; EC 2.7.13.3]
- JMUB5056_2094: major phosphate-irrepressible acid phosphatase [K09474; EC 3.1.3.2]
- JMUB5056_0171: outer membrane efflux protein [K12340]
- JMUB5056_1617: histidine kinase [K18940; EC 2.7.13.3]
- JMUB5056_0278: protein tyrosine phosphatase [K25307; EC 3.1.3.48]
